Organism: Secundilactobacillus paracollinoides. Proteins placed by automatic annotation (unreviewed entries).

Sub-pathway: (S)-malate from fumarate
Step 1 of 1: fumarate hydratase (EC 4.2.1.2). Genes: fumC (AYR63_02980, A0A1B2IVW3)
  (S)-malate = fumarate + H2O [RHEA:12460]

Sub-pathway: isocitrate from oxaloacetate
Step 1 of 2: citrate synthase (unknown stereospecificity) (EC 2.3.3.16); citrate (Si)-synthase (EC 2.3.3.1). Genes: AYR63_02680 (A0A1B2IVS6)
  oxaloacetate + acetyl-CoA + H2O = citrate + CoA + H(+) [RHEA:16845]
Step 2 of 2: aconitate hydratase (EC 4.2.1.3). Genes: AYR63_02675 (A0A1B2J270)
  citrate = D-threo-isocitrate [RHEA:10336]

Pathway: tricarboxylic acid cycle (carbohydrate metabolism) in Secundilactobacillus paracollinoides.
